A KEGG organism pathway
Organism: Mammaliicoccus stepanovicii (Prokaryotes > Bacteria > Bacilli > Mammaliicoccus)
Genes are placed on KEGG's reference pathway by orthology. The organism may not use every step.

[Reaction sequence 1]
Step 1: Sulfate <=> Adenylyl sulfate. ATP + Sulfate <=> Diphosphate + Adenylyl sulfate (R00529, EC 2.7.7.4). Catalysed by sulfate adenylyltransferase: sat (SAMEA4384403_0222).
Step 2: Adenylyl sulfate => 3'-Phosphoadenylyl sulfate. ATP + Adenylyl sulfate <=> ADP + 3'-Phosphoadenylyl sulfate (R00509, EC 2.7.1.25). Catalysed by adenylylsulfate kinase: cysC (SAMEA4384403_0223).
Step 3: 3'-Phosphoadenylyl sulfate => Sulfite. Thioredoxin + 3'-Phosphoadenylyl sulfate <=> Thioredoxin disulfide + Sulfite + Adenosine 3',5'-bisphosphate (R02021, EC 1.8.4.8). Catalysed by phosphoadenosine phosphosulfate reductase: cysH (SAMEA4384403_0215).
Step 4: Sulfite <=> Hydrogen sulfide. Hydrogen sulfide + 3 NADP+ + 3 H2O <=> Sulfite + 3 NADPH + 3 H+ (R00858, EC 1.8.1.2). Catalysed by sulfite reductase (NADPH) flavoprotein alpha-component: cysJ (SAMEA4384403_0216); sulfite reductase (NADPH) hemoprotein beta-component: cysI (SAMEA4384403_0217).

[Reaction sequence 2]
Step 1: L-Serine => O-Acetyl-L-serine. L-Serine + Acetyl-CoA <=> O-Acetyl-L-serine + CoA (R00586, EC 2.3.1.30). Catalysed by serine O-acetyltransferase: cysE (SAMEA4384403_2328).
Step 2: O-Acetyl-L-serine + Hydrogen sulfide => L-Cysteine. O-Acetyl-L-serine + Hydrogen sulfide <=> L-Cysteine + Acetate (R00897, EC 2.5.1.47). Catalysed by cysteine synthase: cysK (SAMEA4384403_2364).

[Further reactions]
- Thiosulfate => Tetrathionate. 2 Thiosulfate + Decylubiquinone <=> Tetrathionate + Decylubiquinol (R07177, EC 1.8.5.2). Catalysed by thiosulfate dehydrogenase (quinone) large subunit: SAMEA4384403_2219.
- 3'-Phosphoadenylyl sulfate => Adenylyl sulfate. 3'-Phosphoadenylyl sulfate + H2O <=> Adenylyl sulfate + Orthophosphate (R00508, EC 3.1.3.7). Catalysed by bifunctional oligoribonuclease and PAP phosphatase NrnA: nrnA (SAMEA4384403_1048).
- O-Succinyl-L-homoserine + Hydrogen sulfide => Succinate + L-Homocysteine. O-Succinyl-L-homoserine + Hydrogen sulfide <=> L-Homocysteine + Succinate (R01288, EC 2.5.1.48). Catalysed by cystathionine gamma-synthase: metI_2 (SAMEA4384403_2479).
- L-Homocysteine => Hydrogen sulfide. L-Homocysteine + H2O <=> Hydrogen sulfide + Ammonia + 2-Oxobutanoate (R01283, EC 4.4.1.2). Catalysed by cystathionine gamma-lyase / homocysteine desulfhydrase: metB2 (SAMEA4384403_2191).
- L-Homoserine => O-Succinyl-L-homoserine. Succinyl-CoA + L-Homoserine <=> CoA + O-Succinyl-L-homoserine (R01777, EC 2.3.1.46). Catalysed by homoserine O-acetyltransferase/O-succinyltransferase: metX (SAMEA4384403_0024).

The pathway described above: Sulfur metabolism - Mammaliicoccus stepanovicii
KEGG pathway sste00920
Class: Metabolism > Energy metabolism

[Modules complete in this genome]
- Cysteine biosynthesis, serine => cysteine (M00021)
- Assimilatory sulfate reduction, sulfate => H2S (M00176)
